# Oxidative phosphorylation - Thalassolituus hydrocarboniclasticus
KEGG pathway twan00190
Organism: Thalassolituus hydrocarboniclasticus (Prokaryotes > Bacteria > other Gammaproteobacteria > Thalassolituus)
The steps and any description are KEGG's general ones. This genome's genes are matched to them by orthology.
Only part of this genome's gene assignments is listed here.
Class: Metabolism > Energy metabolism

Reactions:
* Succinate + Quinone => Fumarate + Hydroquinone. Quinone + Succinate <=> Hydroquinone + Fumarate (R02164, EC 1.3.5.1). Catalysed by succinate dehydrogenase cytochrome b subunit: sdhC (HUF19_07875); succinate dehydrogenase membrane anchor subunit: sdhD (HUF19_07880).

Other genes on the map:
* ccoN (HUF19_09930): cytochrome c oxidase cbb3-type subunit I [K00404; EC 7.1.1.9]
* ccoO (HUF19_09935): cytochrome c oxidase cbb3-type subunit II [K00405]
* ccoP (HUF19_09945): cytochrome c oxidase cbb3-type subunit III [K00406]
* petA (HUF19_02525): ubiquinol-cytochrome c reductase iron-sulfur subunit [K00411; EC 7.1.1.8]
* cydX (HUF19_15855): cytochrome bd-I ubiquinol oxidase subunit X [K00424; EC 7.1.1.7]
* cydB (HUF19_15860): cytochrome bd ubiquinol oxidase subunit II [K00426; EC 7.1.1.7]
* ppk1 (HUF19_17395): polyphosphate kinase [K00937; EC 2.7.4.1]
* ppa (HUF19_14230): inorganic pyrophosphatase [K01507; EC 3.6.1.1]
* atpB (HUF19_18070): F-type H+-transporting ATPase subunit a [K02108]
* HUF19_18060: F0F1 ATP synthase subunit B [K02109]
* atpE (HUF19_18065): F-type H+-transporting ATPase subunit c [K02110]
* atpD (HUF19_18040): F-type H+/Na+-transporting ATPase subunit beta [K02112; EC 7.1.2.2, 7.2.2.1]
* atpG (HUF19_18045): F-type H+-transporting ATPase subunit gamma [K02115]
* ctaD (HUF19_15350): cytochrome c oxidase subunit I [K02274; EC 7.1.1.9]
* coxB (HUF19_15355): cytochrome c oxidase subunit II [K02275; EC 7.1.1.9]
* HUF19_15340: cytochrome c oxidase subunit 3 [K02276; EC 7.1.1.9]
* ppk2 (HUF19_10095): polyphosphate kinase [K22468; EC 2.7.4.34]

Modules complete in this genome:
* Cytochrome c oxidase, cbb3-type (M00156)
* Succinate dehydrogenase, prokaryotes (M00149)
* Cytochrome bc1 complex respiratory unit (M00151)
* Cytochrome c oxidase, prokaryotes (M00155)
* F-type ATPase, prokaryotes and chloroplasts (M00157)
